AGORA2 Kluyvera cryocrescens NBRC 102467: Pentose phosphate pathway
Organism: Kluyvera cryocrescens NBRC 102467
26 reactions and 23 genes.
Reactions are grouped by the subsystem they have in other AGORA2 strains.

- 5-Dehydro-D-gluconate + proton + Nicotinamide adenine dinucleotide phosphate - reduced <-> D-gluconate + Nicotinamide adenine dinucleotide phosphate in the cytoplasm. 5-dehydro-D-gluconate reductase (EC 1.1.1.69), encoded by idnO [KCR01S_RS08825].
- ATP + D-gluconate -> 6-Phospho-D-gluconate + ADP + proton in the cytoplasm. gluconokinase (EC 2.7.1.12), encoded by KCR01S_RS16925 or gntK [KCR01S_RS10040] or KCR01S_RS08820.
- 6-Phospho-D-gluconate -> 2-Dehydro-3-deoxy-D-gluconate 6-phosphate + Water in the cytoplasm. 6-phosphogluconate dehydratase (EC 4.2.1.12), encoded by edd [KCR01S_RS19230].
- 2-Dehydro-3-deoxy-D-gluconate 6-phosphate <-> Glyceraldehyde 3-phosphate + Pyruvate in the cytoplasm. 2-dehydro-3-deoxy-D-gluconate-6-phosphate (EC 4.1.2.14), encoded by KCR01S_RS19225 and (KCR01S_RS19225 or dagF [KCR01S_RS20645]).
- 2-deoxy-D-ribose 5-phosphate(2-) <-> Acetaldehyde + Glyceraldehyde 3-phosphate in the cytoplasm. 2-Deoxy-D-ribose-5-phosphate acetaldehyde-lyase (EC 4.1.2.4), encoded by deoC [KCR01S_RS12420].
- Glyceraldehyde 3-phosphate + Sedoheptulose 7-phosphate <-> D-Erythrose 4-phosphate + D-Fructose 6-phosphate in the cytoplasm. Transaldolase (EC 2.2.1.2), encoded by tal [KCR01S_RS10930] or tal [KCR01S_RS12245] or fsa [KCR01S_RS17795] or fsa [KCR01S_RS10835].
- Sedoheptulose 1,7-bisphosphate <-> Dihydroxyacetone phosphate + D-Erythrose 4-phosphate in the cytoplasm. Sedoheptulose 1,7-bisphosphate D-glyceraldehyde-3-phosphate-lyase (EC 4.1.2.13), encoded by fbaA [KCR01S_RS13615] or fbaB [KCR01S_RS01350].
- D-Erythrose 4-phosphate + D-xylulose 5-phosphate(2-) <-> D-Fructose 6-phosphate + Glyceraldehyde 3-phosphate in the cytoplasm. Transketolase (EC 2.2.1.1), encoded by tkt [KCR01S_RS13600] or tkt [KCR01S_RS09375] or tkt [KCR01S_RS10960].
- alpha-D-Ribose 5-phosphate + D-xylulose 5-phosphate(2-) <-> Glyceraldehyde 3-phosphate + Sedoheptulose 7-phosphate in the cytoplasm. Transketolase (EC 2.2.1.1), encoded by tkt [KCR01S_RS09375] or tkt [KCR01S_RS13600] or tkt [KCR01S_RS10960].
- ATP + Sedoheptulose 7-phosphate -> ADP + proton + Sedoheptulose 1,7-bisphosphate in the cytoplasm. ATPSedoheptulose 7-phosphate 1-phosphotransferase (EC 2.7.1.11), encoded by pfkA [KCR01S_RS17675].
- 6-Phospho-D-gluconate + Nicotinamide adenine dinucleotide phosphate -> Carbon dioxide + Nicotinamide adenine dinucleotide phosphate - reduced + D-ribulose 5-phosphate(2-) in the cytoplasm. Phosphogluconate Dehydrogenase (EC 1.1.1.351, 1.1.1.44), encoded by gndA [KCR01S_RS01055].
- D-ribulose 5-phosphate(2-) <-> D-xylulose 5-phosphate(2-) in the cytoplasm. Ribulose 5-Phosphate 3-Epimerase (EC 5.1.3.1), encoded by rpe [KCR01S_RS09810].
- alpha-D-Ribose 5-phosphate <-> D-ribulose 5-phosphate(2-) in the cytoplasm. Ribose-5-Phosphate Isomerase (EC 5.3.1.6), encoded by rpiA [KCR01S_RS13650].
- 6-Phospho-D-gluconate + Nicotinamide adenine dinucleotide -> Carbon dioxide + Nicotinamide adenine dinucleotide - reduced + D-ribulose 5-phosphate(2-) in the cytoplasm. phosphogluconate dehydrogenase, NAD-dependent, encoded by gndA [KCR01S_RS01055].
- ATP + 2-deoxy-D-ribose -> 2-deoxy-D-ribose 5-phosphate(2-) + ADP + proton in the cytoplasm. Deoxyribokinase (EC 2.7.1.15), encoded by rbsK [KCR01S_RS21150].
- 2-Deoxy-D-ribose 1-phosphate <-> 2-deoxy-D-ribose 5-phosphate(2-) in the cytoplasm. 2-Deoxy-D-Ribose 1-Phosphate 1, 5-Phosphomutase Ec:5.4.2.7, encoded by deoB [KCR01S_RS12410].
- beta-D-glucose 6-phosphate + Nicotinamide adenine dinucleotide phosphate <-> 6-phospho-D-glucono-1,5-lactone + proton + Nicotinamide adenine dinucleotide phosphate - reduced in the cytoplasm. beta-D-Glucose-6-phosphateNADP+ 1-oxoreductase (EC 1.1.1.49), encoded by zwf [KCR01S_RS19235].
- 6-phospho-D-glucono-1,5-lactone + Water -> 6-Phospho-D-gluconate + proton in the cytoplasm. 6-Phosphogluconolactonase (EC 3.1.1.31), encoded by pgl [KCR01S_RS10530].
- D-Glucose 6-phosphate + Nicotinamide adenine dinucleotide phosphate -> 6-phospho-D-glucono-1,5-lactone + proton + Nicotinamide adenine dinucleotide phosphate - reduced in the cytoplasm. glucose 6-phosphate dehydrogenase, encoded by zwf [KCR01S_RS19235].
- D-glucose [periplasm] + Water [periplasm] + Ubiquinone-8 [cytoplasm] -> D-gluconate [periplasm] + proton [periplasm] + Ubiquinol-8 [cytoplasm]. Glucose dehydrogenase (ubiquinone-8 as acceptor), periplasmatic, no gene assigned.
- alpha-D-Ribose 1-phosphate <-> alpha-D-Ribose 5-phosphate in the cytoplasm. Phosphopentomutase (EC 5.4.2.-, 5.4.2.2, 5.4.2.7), encoded by deoB [KCR01S_RS12410].
- ATP + alpha-D-Ribose 5-phosphate <-> AMP + proton + 5-Phospho-alpha-D-ribose 1-diphosphate in the cytoplasm. Phosphoribosylpyrophosphate Synthetase (EC 2.7.6.1), no gene assigned.
- ATP + D-ribose -> ADP + proton + alpha-D-Ribose 5-phosphate in the cytoplasm. Ribokinase (EC 2.7.1.15), encoded by rbsK [KCR01S_RS21150].
- ATP + D-ribulose -> ADP + proton + D-ribulose 5-phosphate(2-) in the cytoplasm. D-Ribulokinase (EC 2.7.1.47), encoded by araB [KCR01S_RS08925].
- ATP + L-Ribulose -> ADP + proton + L-Ribulose 5-phosphate in the cytoplasm. L-ribulokinase (L-ribulose) (EC 2.7.1.16), encoded by araB [KCR01S_RS08925].
- ATP + D-xylulose -> ADP + proton + D-xylulose 5-phosphate(2-) in the cytoplasm. Xylulokinase (EC 2.7.1.17), encoded by xylB [KCR01S_RS18410].

Genes: idnO, rbsK, deoC, KCR01S_RS19225, dagF, edd, fbaA, fbaB, zwf, gndA, KCR01S_RS16925, gntK, KCR01S_RS08820, pfkA, pgl, deoB, araB, rpe, rpiA, tal, fsa, tkt, xylB